A KEGG organism pathway
Organism: Bradyrhizobium japonicum E109 (Prokaryotes > Bacteria > Alphaproteobacteria > Bradyrhizobium)
Derived from the reference map by orthology, which does not show that the pathway is active here.

## Interactions and regulation (reference wiring, genes placed by orthology)
* Key: -> activation, -| inhibition, => induced expression, =| repressed expression, --- binding, -+- dissociation, ..> indirect effect, -/- lost interaction, ... state change.
* RN69_40235 [acrA]/RN69_33140 [acrA] --- RN69_40230 [acrB]
* the complex of RN69_40235 [acrA]/RN69_33140 [acrA] + RN69_40230 [acrB] --- RN69_25685 [tolC]/RN69_32645 [tolC]
* RN69_23700 [lpxA] -> KDO2-lipid A

## Genes
* RN69_26690: N-acetylmuramoyl-L-alanine amidase [K01448; EC 3.5.1.28]
* RN69_04660: N-acetylmuramoyl-L-alanine amidase [K01448; EC 3.5.1.28]
* RN69_14295: serine protease [K04771; EC 3.4.21.107]
* RN69_34990: serine peptidase [K04771; EC 3.4.21.107]
* RN69_09945: protease Do [K04771; EC 3.4.21.107]
* RN69_32185: serine peptidase [K04771; EC 3.4.21.107]
* RN69_40235: RND transporter [K03585]
* RN69_33140: RND transporter MFP subunit [K03585]
* RN69_40230: acriflavine resistance protein B [K18138]
* RN69_25685: channel protein TolC [K12340]
* RN69_32645: transporter [K12340]
* RN69_23700: UDP-N-acetylglucosamine acyltransferase [K00677; EC 2.3.1.129]

Name of this pathway: Cationic antimicrobial peptide (CAMP) resistance - Bradyrhizobium japonicum E109
KEGG pathway bjp01503
Class: Human Diseases > Drug resistance: antimicrobial

Cationic antimicrobial peptides (CAMPs) play an important role in host defense against microbial infection and are key components of the innate immune response. These are found among all classes of life ranging from prokaryotes to humans. In addition to the natural peptides, thousands of synthetic variants have been produced. CAMPs weaken the integrity of the bacterial inner and outer membranes and subsequently kill bacterial cells. On the other hand, bacteria have developed a number of mechanisms against CAMPs. These resistance mechanisms include decreased affinity to CAMPs by substitution of anionic cell surface constituents with cationic molecules; biosynthesis and crosslinking of cell envelope components; external trapping mechanisms that bind or neutralize the CAMPs by direct secretion of proteins, or the release of CAMPs binding molecules from the host cell surface; membrane efflux pumps; and production of peptidases.
